Pyruvate metabolism - Coxiella-like endosymbiont of Amblyomma americanum
KEGG pathway ceq00620
Organism: Coxiella-like endosymbiont of Amblyomma americanum (Prokaryotes > Bacteria > other Gammaproteobacteria > unclassified Coxiellaceae)
Projected from a reference pathway through KEGG orthologs, so not all of it need apply to this organism.
Only part of this genome's gene assignments is listed here.
Class: Metabolism > Carbohydrate metabolism

## Reactions
Pyruvate + Thiamin diphosphate => 2-(alpha-Hydroxyethyl)thiamine diphosphate. Pyruvate + Thiamin diphosphate <=> 2-(alpha-Hydroxyethyl)thiamine diphosphate + CO2 (R00014, EC 1.2.4.1). Catalysed by pyruvate dehydrogenase E1 component: B1F76_02010.
2-(alpha-Hydroxyethyl)thiamine diphosphate + Enzyme N6-(lipoyl)lysine <=> [Dihydrolipoyllysine-residue acetyltransferase] S-acetyldihydrolipoyllysine + Thiamin diphosphate (R03270, EC 1.2.4.1). Catalysed by pyruvate dehydrogenase E1 component: B1F76_02010.
[Dihydrolipoyllysine-residue acetyltransferase] S-acetyldihydrolipoyllysine <=> Acetyl-CoA + Enzyme N6-(dihydrolipoyl)lysine. Acetyl-CoA + Enzyme N6-(dihydrolipoyl)lysine <=> CoA + [Dihydrolipoyllysine-residue acetyltransferase] S-acetyldihydrolipoyllysine (R02569, EC 2.3.1.12). Catalysed by pyruvate dehydrogenase E2 component (dihydrolipoyllysine-residue acetyltransferase): B1F76_02015.
Phosphoenolpyruvate => Pyruvate. ATP + Pyruvate <=> ADP + Phosphoenolpyruvate (R00200, EC 2.7.1.40). Catalysed by pyruvate kinase: B1F76_00205.
Acetyl-CoA => Malonyl-CoA. ATP + Acetyl-CoA + HCO3- <=> ADP + Orthophosphate + Malonyl-CoA (R00742, EC 6.4.1.2). Catalysed by acetyl-CoA carboxylase, biotin carboxylase subunit: B1F76_00355.
Oxaloacetate <=> Phosphoenolpyruvate. ATP + Oxaloacetate <=> ADP + Phosphoenolpyruvate + CO2 (R00341, EC 4.1.1.49). Catalysed by phosphoenolpyruvate carboxykinase (ATP): B1F76_03040.
Phosphoenolpyruvate => Pyruvate. Nucleoside triphosphate + Pyruvate <=> NDP + Phosphoenolpyruvate (R02320, EC 2.7.1.40). Catalysed by pyruvate kinase: B1F76_00205.
